# alpha-Linolenic acid metabolism - Burkholderia multivorans ATCC 17616 (Tohoku)
KEGG pathway bmj00592
Organism: Burkholderia multivorans ATCC 17616 (Tohoku) (Prokaryotes > Bacteria > Betaproteobacteria > Burkholderia)
The steps and any description are KEGG's general ones. This genome's genes are matched to them by orthology.
Class: Metabolism > Lipid metabolism

[Reactions]
  3-Oxo-OPC8-CoA => OPC6-CoA. OPC6-CoA + Acetyl-CoA <=> CoA + 3-Oxo-OPC8-CoA (R07891, EC 2.3.1.16). Catalysed by acetyl-CoA acyltransferase: fadA (BMULJ_02681).
  3-Oxo-OPC6-CoA => OPC4-CoA. OPC4-CoA + Acetyl-CoA <=> CoA + 3-Oxo-OPC6-CoA (R07895, EC 2.3.1.16). Catalysed by acetyl-CoA acyltransferase: fadA.
  3-Oxo-OPC4-CoA => (+)-7-Isojasmonic acid CoA. (+)-7-Isojasmonic acid CoA + Acetyl-CoA <=> CoA + 3-Oxo-OPC4-CoA (R07899, EC 2.3.1.16). Catalysed by acetyl-CoA acyltransferase: fadA.

[Compounds on the reference map, across all species]
Phosphatidylcholine; (9S,13S,15Z)-12-Oxophyto-10,15-dienoate; (9Z,15Z)-(13S)-12,13-Epoxyoctadeca-9,11,15-trienoic acid; (9S,13S,15Z)-12-Oxo-10,11-dihydrophyto-15-enoate; 13(S)-HPOT; (9Z,12Z,15Z)-Octadecatrienoic acid; (-)-Jasmonic acid; 3-Hexenol; Methyl jasmonate; Stearidonic acid; Traumatic acid; Traumatin; 3-Hexenal; 12-Oxo-9(Z)-dodecenoic acid; 13(S)-HOT; (+)-7-Isojasmonic acid; (+)-7-Isomethyljasmonate; Etherolenic acid; Colnelenic acid; 9(S)-HPOT; 9-Oxononanoic acid; 3,6-Nonadienal; 9,10-EOT; 10-OPDA; 9(S)-HOT; OPC8-CoA; trans-2-Enoyl-OPC8-CoA; 3-Oxo-OPC8-CoA; OPC6-CoA; trans-2-Enoyl-OPC6-CoA; 3-Oxo-OPC6-CoA; OPC4-CoA; trans-2-Enoyl-OPC4-CoA; 3-Oxo-OPC4-CoA; (+)-7-Isojasmonic acid CoA; 2(R)-HPOT; 2(R)-HOT; Heptadecatrienal; Norlinolenic acid; Volicitin; 17-Hydroxylinolenic acid; (3Z)-Hex-3-en-1-yl acetate; 9-Hydroxy-12-oxo-10(E),15(Z)-octadecadienoic acid; 9-Hydroxy-12-oxo-15(Z)-octadecenoic acid
